Pathway: O-Antigen repeat unit biosynthesis - Colwellia sp. PAMC 21821
KEGG pathway colw00542
Organism: Colwellia sp. PAMC 21821 (Prokaryotes > Bacteria > other Gammaproteobacteria > Colwellia)
The steps and any description are KEGG's general ones. This genome's genes are matched to them by orthology.
Class: Metabolism > Glycan biosynthesis and metabolism

[Genes]
  A3Q33_04295: undecaprenyl-phosphate alpha-N-acetylglucosaminyl 1-phosphate transferase [K02851; EC 2.7.8.33, 2.7.8.35]
